Pathway: Cationic antimicrobial peptide (CAMP) resistance - Salinibacter ruber DSM 13855
KEGG pathway sru01503
Organism: Salinibacter ruber DSM 13855 (Prokaryotes > Bacteria > Rhodothermota > Salinibacter)
Genes are placed on KEGG's reference pathway by orthology. The organism may not use every step.
Class: Human Diseases > Drug resistance: antimicrobial

## Interactions and regulation (reference wiring, genes placed by orthology)
  SRU_0724 [acrA] binds SRU_0725 [acrB].
  The complex of SRU_0724 [acrA] + SRU_0725 [acrB] binds SRU_2850 [tolC] group (SRU_2850 [tolC], SRU_0083 [tolC], SRU_0726 [tolC], SRU_2751 [tolC]).

## Genes
  SRU_2497: N-acetylmuramoyl-L-alanine amidase-like protein [K01448; EC 3.5.1.28]
  htrA (SRU_1612): serine protease [K04771; EC 3.4.21.107]
  SRU_0724: putative HlyD-like secretion protein [K03585]
  SRU_0725: multidrug resistance protein, putative [K18138]
  SRU_2850: outer membrane efflux protein [K12340]
  SRU_0083: cation efflux system protein, putative [K12340]
  SRU_0726: putative outer membrane protein TolC [K12340]
  SRU_2751: outer membrane efflux protein [K12340]
